Clusters of the STRING functional association network
Organism: Capsicum annuum

Nucleoside transporter, and Organ growth: T459_19128, T459_21164, T459_15008, T459_08105, T459_07118
Major facilitator, sugar transporter-like: T459_23880, T459_23629, T459_24023, T459_31411, T459_04157, T459_06107, T459_06028, T459_09103, T459_13509, T459_13394, T459_13270, T459_08400, PRP1, T459_14761, T459_17442, T459_35516, T459_35297, T459_34906, T459_34411, T459_32925, T459_31803, T459_31647, T459_29056, T459_29683, T459_29822, T459_30973, T459_23386, T459_21144, T459_21423, T459_22325, T459_22323, T459_22322, T459_18940, T459_19291, T459_20714, T459_20715, T459_20713, T459_15429, T459_11448, T459_08094, T459_08397, T459_08454, T459_09102, T459_09767, T459_04525, T459_05682, T459_05800, T459_06023, T459_06027, T459_06024, T459_06026, T459_06341, T459_06479, T459_06476, T459_00283, T459_00380, T459_01284
Major facilitator, sugar transporter-like: T459_23880, T459_23629, T459_24023, T459_31411, T459_04157, T459_06107, T459_06028, T459_09103, T459_13509, T459_08400, T459_14761, T459_17442, T459_35516, T459_35297, T459_34906, T459_34411, T459_32925, T459_31803, T459_31647, T459_29056, T459_29683, T459_29822, T459_30973, T459_23386, T459_21144, T459_21423, T459_22325, T459_22323, T459_22322, T459_18940, T459_19291, T459_20714, T459_20715, T459_15429, T459_11448, T459_08094, T459_08454, T459_09102, T459_09767, T459_04525, T459_05682, T459_06023, T459_06027, T459_06024, T459_06026, T459_06341, T459_06479, T459_06476, T459_00283, T459_00380, T459_01284
Major facilitator, sugar transporter-like: T459_23629, T459_24023, T459_31411, T459_06107, T459_06028, T459_09103, T459_08400, T459_14761, T459_17442, T459_35516, T459_35297, T459_34906, T459_34411, T459_32925, T459_31803, T459_31647, T459_29056, T459_29683, T459_29822, T459_30973, T459_23386, T459_21144, T459_21423, T459_22325, T459_22323, T459_22322, T459_18940, T459_19291, T459_20714, T459_20715, T459_15429, T459_11448, T459_08094, T459_08454, T459_09102, T459_04525, T459_05682, T459_06023, T459_06027, T459_06024, T459_06026, T459_06341, T459_06479, T459_06476, T459_00380, T459_01284
Major facilitator, sugar transporter-like: T459_23629, T459_24023, T459_06028, T459_09103, T459_08400, T459_17442, T459_35516, T459_35297, T459_34411, T459_32925, T459_31647, T459_29056, T459_29683, T459_29822, T459_30973, T459_23386, T459_21423, T459_22325, T459_22322, T459_19291, T459_15429, T459_08094, T459_08454, T459_09102, T459_04525, T459_05682, T459_06023, T459_06027, T459_06024, T459_06026, T459_06341, T459_06476, T459_00380, T459_01284
Major facilitator, sugar transporter-like: T459_23629, T459_08400, T459_17442, T459_35516, T459_35297, T459_34411, T459_32925, T459_31647, T459_29683, T459_29822, T459_30973, T459_23386, T459_21423, T459_22322, T459_08094, T459_08454, T459_09102, T459_04525, T459_06023, T459_06027, T459_06024, T459_06026, T459_06341, T459_06476, T459_00380, T459_01284
Major facilitator, sugar transporter-like: T459_23629, T459_35516, T459_35297, T459_32925, T459_29683, T459_30973, T459_23386, T459_21423, T459_22322, T459_08094, T459_08454, T459_04525, T459_06023, T459_06027, T459_06024, T459_06026, T459_06341, T459_06476, T459_01284
Mixed, incl. Carbohydrate:cation symporter activity, and Myo-inositol transport: T459_35516, T459_30973, T459_23386, T459_08454, T459_06023, T459_06024, T459_06026
Glucose transmembrane transporter activity, and Sugar transport protein STP/Polyol transporter PLT, plant: T459_23629, T459_35297, T459_08094, T459_06341, T459_06476
Mixed, incl. Glucose transporter GLUT, and Myo-inositol transport: T459_09103, T459_29056, T459_19291, T459_15429, T459_05682
MreB/Mbl protein, and DnaJ homolog subfamily A member 1/2-like: T459_13403, T459_31635, T459_26390, T459_11362, T459_11399
Sugar transporter, conserved site: T459_31411, T459_06107, T459_21144, T459_22323, T459_20714
Sugar transport protein STP/MST-like, plant, and Sugar efflux transporter for intercellular exchange: T459_12492, T459_08093, T459_11884, T459_11880, T459_28068
Mixed, incl. SPEAR family, and Sugar transport protein STP/MST-like, plant: T459_24231, T459_31124, T459_05914, T459_16159, T459_20689
Mixed, incl. Calcium-binding protein KIC/PBP1/KRP1, and PcG protein complex: T459_02784, T459_22473, T459_33266, T459_28276, T459_08689, T459_05793, T459_16693, T459_18992, T459_33939, T459_22466, T459_20692, T459_17253, T459_11500, T459_08774, T459_09605, T459_10318, T459_00367, T459_02878
Mixed, incl. Calcium-binding protein KIC/PBP1/KRP1, and PcG protein complex: T459_22473, T459_33266, T459_28276, T459_05793, T459_16693, T459_18992, T459_33939, T459_20692, T459_09605, T459_10318, T459_00367, T459_02878
Mixed, incl. PcG protein complex, and Calcium-binding protein KIC/PBP1/KRP1: T459_22473, T459_33266, T459_05793, T459_18992, T459_09605, T459_10318, T459_00367
Mixed, incl. Sugar transporter ERD6/Tret1-like, and Calcium-binding protein KIC/PBP1/KRP1: T459_28276, T459_16693, T459_33939, T459_20692, T459_02878
Mixed, incl. Folate-biopterin transporter, and SNARE associated Golgi protein: T459_02784, T459_08689, T459_22466, T459_17253, T459_08774
Mixed, incl. SWEET sugar transporter, and Vesicle transport protein SFT2: T459_27696, T459_34121, T459_27695, T459_27375, T459_04438, T459_09849, T459_10847, T459_09584, T459_00079, T459_08370, T459_09902, T459_10213, T459_13220, T459_11879, T459_12153, T459_14324, T459_34760, T459_17919, T459_17763, T459_16984, T459_19103, T459_34985, T459_33278, T459_30310, T459_30665, T459_24069, T459_18667, T459_20950, T459_17918, T459_17917, T459_14430, T459_15126, T459_11596, T459_08217, T459_09851, T459_09853, T459_09854, T459_04657, T459_04930, T459_05763, T459_06271, T459_06748, T459_03126, UPA16
Mixed, incl. SWEET sugar transporter, and Vesicle transport protein SFT2: T459_27696, T459_34121, T459_27695, T459_27375, T459_09849, T459_10847, T459_09584, T459_08370, T459_09902, T459_10213, T459_13220, T459_11879, T459_12153, T459_14324, T459_34760, T459_17919, T459_17763, T459_16984, T459_34985, T459_30310, T459_24069, T459_18667, T459_20950, T459_17918, T459_17917, T459_14430, T459_15126, T459_11596, T459_08217, T459_09851, T459_09853, T459_09854, T459_04657, T459_05763, T459_06271, T459_06748, T459_03126, UPA16
Cellular hexose transport, and Vesicle transport protein SFT2: T459_27695, T459_09849, T459_10847, T459_09584, T459_09902, T459_13220, T459_17919, T459_17763, T459_16984, T459_34985, T459_30310, T459_24069, T459_20950, T459_17918, T459_17917, T459_14430, T459_09851, T459_09853, T459_09854, T459_05763, T459_06271, UPA16
Vesicle transport protein SFT2, and Cellular hexose transport: T459_09849, T459_10847, T459_09584, T459_13220, T459_17919, T459_17763, T459_34985, T459_30310, T459_24069, T459_20950, T459_17918, T459_17917, T459_14430, T459_09854, T459_05763, T459_06271
Mixed, incl. Vesicle transport protein SFT2, and Linker histone H1/H5: T459_10847, T459_09584, T459_13220, T459_17919, T459_34985, T459_30310, T459_24069, T459_20950, T459_14430, T459_05763, T459_06271
Vesicle transport protein SFT2, and Linker histone H1/H5: T459_09584, T459_34985, T459_24069, T459_20950, T459_05763, T459_06271
Sugar efflux transporter for intercellular exchange: T459_09902, T459_16984, T459_09851, T459_09853, UPA16
Mixed, incl. Chaperone DnaJ, and Heat shock protein Hsp90, N-terminal: T459_03272, T459_19089, T459_18252, T459_14692, T459_11751, T459_01270, T459_02496
Mixed, incl. Sucrose transport, and Vacuolar transmembrane transport: T459_27696, T459_34121, T459_27375, T459_08370, T459_10213, T459_11879, T459_12153, T459_14324, T459_34760, T459_18667, T459_15126, T459_11596, T459_08217, T459_04657, T459_06748, T459_03126
Sucrose transport, and Vacuolar transmembrane transport: T459_27696, T459_34121, T459_27375, T459_08370, T459_12153, T459_14324, T459_34760, T459_08217, T459_04657, T459_06748
Vacuolar transmembrane transport, and PUCC protein: T459_27696, T459_34121, T459_27375, T459_14324, T459_04657
Mixed, incl. Glycosyl transferase, family 17, and Potassium transport: T459_04438, T459_00079, T459_19103, T459_33278, T459_30665, T459_04930
Mixed, incl. Auxin transmembrane transporter activity, and Nucleobase cation symporter 2 family: T459_02541, T459_34593, T459_02636, T459_25956, T459_27172, T459_03690, T459_34532, T459_30035, T459_08004, T459_05353, T459_06957, T459_06436, T459_10080, T459_06547, T459_13138, T459_20679, T459_34987, T459_34254, T459_33569, T459_33281, T459_32462, T459_31650, T459_30813, T459_27210, T459_27229, T459_28635, T459_22419, T459_22518, T459_24263, T459_21814, T459_19272, T459_19782, T459_20154, T459_16244, T459_16328, T459_17240, T459_17244, T459_17243, T459_17942, T459_17943, T459_12900, T459_12937, T459_13123, T459_13320, T459_13377, T459_10261, T459_06317, T459_06848, T459_00911, T459_03953
Mixed, incl. Auxin transmembrane transporter activity, and Adenine transport: T459_34593, T459_02636, T459_25956, T459_27172, T459_34532, T459_30035, T459_05353, T459_06957, T459_06436, T459_10080, T459_06547, T459_20679, T459_33281, T459_32462, T459_31650, T459_27210, T459_28635, T459_22518, T459_24263, T459_21814, T459_19272, T459_16328, T459_17942, T459_17943, T459_12900, T459_13123, T459_13320, T459_06848
Mixed, incl. Adenine transport, and Clathrin-coated vesicle cargo loading: T459_34593, T459_25956, T459_10080, T459_06547, T459_20679, T459_33281, T459_31650, T459_27210, T459_28635, T459_22518, T459_16328, T459_12900, T459_13123
Adenine transport: T459_10080, T459_28635, T459_22518, T459_16328, T459_13123
Clathrin-coated vesicle cargo loading, and Abscission: T459_06547, T459_20679, T459_33281, T459_31650, T459_27210
Auxin transmembrane transporter activity, and 3-5 exonuclease: T459_02636, T459_34532, T459_30035, T459_06957, T459_06436, T459_32462, T459_19272, T459_17942, T459_17943, T459_13320
Protein PIN-LIKES 2/6, and Auxin transmembrane transporter activity: T459_34532, T459_06957, T459_06436, T459_19272, T459_13320
Chaperonin Cpn60/GroEL, and GroES chaperonin family: T459_32464, T459_31907, T459_24397, T459_03170, T459_26914, T459_29003, T459_33991, T459_07591, T459_13912, T459_15223, T459_18135, T459_19637, T459_32883, T459_31903, T459_31904, T459_31859, T459_31614, T459_30750, T459_27505, T459_28167, T459_28933, T459_26388, T459_22887, T459_23514, T459_23571, T459_16589, T459_14432, T459_11790, T459_12671, T459_08489, T459_09096, T459_10534, T459_04120, T459_04948, T459_03065
Mixed, incl. Glycosyl transferase family 2, and F-box protein SNE/GID2: T459_02541, T459_03690, T459_08004, T459_13138, T459_34987, T459_34254, T459_33569, T459_30813, T459_27229, T459_22419, T459_19782, T459_20154, T459_16244, T459_12937, T459_13377, T459_03953
